MapMan bin: Amino acid metabolism > biosynthesis > pyruvate family > pyruvate-derived amino acids > ketol-acid reductoisomerase
Species: Magnolia biondii
Database: MapMan bin assignment (PLAZA 5.0)
Identifier: 4.1.3.2.2
Parent bin: Amino acid metabolism > biosynthesis > pyruvate family > pyruvate-derived amino acids

Genes assigned to this bin (2):
- MBI06_g25996_MAGBIO
- MBI07_g33321_MAGBIO
